Neurodevelopmental Disorder with Microcephaly and Gray Sclerae
Mus musculus, Rat Genome Database disease ontology annotations

MRT55 is caused by homozygous mutation in the PUS3 gene on chromosome 11q24.

Identifier: DOID:9000355
Synonyms: Mental Retardation, Autosomal Recessive 55; MRT55; NEDMIGS; PUS3-RELATED CONDITION; SEVERE GROWTH DEFICIENCY-STRABISMUS-EXTENSIVE DERMAL MELANOCYTOSIS-INTELLECTUAL DISABILITY SYNDROME
Parent terms: is a autosomal recessive intellectual developmental disorder
Evidence codes: ISO sequence orthology

Genes annotated directly (1):
- Pus3 (pseudouridine synthase 3): ISO from OMIM
